Organism: Clostridium frigidicarnis. Proteins placed by automatic annotation (unreviewed entries).

Sub-pathway: (S)-tetrahydrodipicolinate from L-aspartate
Step 1 of 4: aspartate kinase (EC 2.7.2.4). Genes: SAMN04488528_1005178 (A0A1I0WMP9), SAMN04488528_101559 (A0A1I0YYE8)
  L-aspartate + ATP = 4-phospho-L-aspartate + ADP [RHEA:23776]
Step 3 of 4: 4-hydroxy-tetrahydrodipicolinate synthase (EC 4.3.3.7). Genes: dapA (SAMN04488528_1005165, A0A1I0WM61)
  L-aspartate 4-semialdehyde + pyruvate = (2S,4S)-4-hydroxy-2,3,4,5-tetrahydrodipicolinate + H2O + H(+) [RHEA:34171]
Step 4 of 4: 4-hydroxy-tetrahydrodipicolinate reductase (EC 1.17.1.8). Genes: dapB (SAMN04488528_1005166, A0A1I0WM79)
  (S)-2,3,4,5-tetrahydrodipicolinate + NAD(+) + H2O = (2S,4S)-4-hydroxy-2,3,4,5-tetrahydrodipicolinate + NADH + H(+) [RHEA:35323]
  (S)-2,3,4,5-tetrahydrodipicolinate + NADP(+) + H2O = (2S,4S)-4-hydroxy-2,3,4,5-tetrahydrodipicolinate + NADPH + H(+) [RHEA:35331]

Sub-pathway: LL-2,6-diaminopimelate from (S)-tetrahydrodipicolinate (acetylase route)
Step 1 of 3: tetrahydrodipicolinate N-acetyltransferase (EC 2.3.1.89). Genes: dapH (SAMN04488528_100145, A0A1I0UZJ1)
  (S)-2,3,4,5-tetrahydrodipicolinate + acetyl-CoA + H2O = L-2-acetamido-6-oxoheptanedioate + CoA [RHEA:13085]

Sub-pathway: DL-2,6-diaminopimelate from LL-2,6-diaminopimelate
Step 1 of 1: diaminopimelate epimerase (EC 5.1.1.7). Genes: dapF (SAMN04488528_100597, A0A1I0WI60)
  (2S,6S)-2,6-diaminopimelate = meso-2,6-diaminopimelate [RHEA:15393]

Sub-pathway: L-lysine from DL-2,6-diaminopimelate
Step 1 of 1: diaminopimelate decarboxylase (EC 4.1.1.20). Genes: lysA (SAMN04488528_101384, A0A1I0YLJ5)
  meso-2,6-diaminopimelate + H(+) = L-lysine + CO2 [RHEA:15101]

Pathway: L-lysine biosynthesis via DAP pathway (amino-acid biosynthesis) in Clostridium frigidicarnis.
